MapMan bin: Amino acid metabolism > biosynthesis > pyruvate family > pyruvate-derived amino acids > acetolactate synthase complex
Species: Micromonas commoda
Database: MapMan bin assignment (PLAZA 5.0)
Identifier: 4.1.3.2.1
Parent bin: Amino acid metabolism > biosynthesis > pyruvate family > pyruvate-derived amino acids
Child terms with annotated genes: Amino acid metabolism > biosynthesis > pyruvate family > pyruvate-derived amino acids > acetolactate synthase complex > catalytic subunit (1); Amino acid metabolism > biosynthesis > pyruvate family > pyruvate-derived amino acids > acetolactate synthase complex > regulatory subunit (1)

Amino acid metabolism > biosynthesis > pyruvate family > pyruvate-derived amino acids > acetolactate synthase complex > catalytic subunit (1):
- MCO08G154

Amino acid metabolism > biosynthesis > pyruvate family > pyruvate-derived amino acids > acetolactate synthase complex > regulatory subunit (1):
MCO02G107
